Pathway: Glycolysis / Gluconeogenesis - Streptomyces fildesensis DSM 41987
KEGG pathway sfil00010
Organism: Streptomyces fildesensis DSM 41987 (Prokaryotes > Bacteria > Actinomycetota > Kitasatosporales)
Projected from a reference pathway through KEGG orthologs, so not all of it need apply to this organism.
Only part of this genome's gene assignments is listed here.
Class: Metabolism > Carbohydrate metabolism

Glycolysis is the process of converting glucose into pyruvate and generating small amounts of ATP (energy) and NADH (reducing power). It is a central pathway that produces important precursor metabolites: six-carbon compounds of glucose-6P and fructose-6P and three-carbon compounds of glycerone-P, glyceraldehyde-3P, glycerate-3P, phosphoenolpyruvate, and pyruvate. Acetyl-CoA, another important precursor metabolite, is produced by oxidative decarboxylation of pyruvate. When the enzyme genes of this pathway are examined in completely sequenced genomes, the reaction steps of three-carbon compounds from glycerone-P to pyruvate form a conserved core module, which is found in almost all organisms and which sometimes contains operon structures in bacterial genomes. Gluconeogenesis is a synthesis pathway of glucose from noncarbohydrate precursors. It is essentially a reversal of glycolysis with minor variations of alternative paths.

Reactions:
* alpha-D-Glucose => alpha-D-Glucose 6-phosphate. Polyphosphate + alpha-D-Glucose <=> Polyphosphate + alpha-D-Glucose 6-phosphate (R02189, EC 2.7.1.63). Catalysed by polyphosphate glucokinase: ppgK (ACQFX6_25130).
* Glycerone phosphate <=> D-Glyceraldehyde 3-phosphate. D-Glyceraldehyde 3-phosphate <=> Glycerone phosphate (R01015, EC 5.3.1.1). Catalysed by triosephosphate isomerase (TIM): tpiA (ACQFX6_11485).
* Phosphoenolpyruvate => Pyruvate. ATP + Pyruvate <=> ADP + Phosphoenolpyruvate (R00200, EC 2.7.1.40). Catalysed by pyruvate kinase: pyk (ACQFX6_11735), pyk (ACQFX6_27035).
* Enzyme N6-(dihydrolipoyl)lysine <=> Enzyme N6-(lipoyl)lysine. Enzyme N6-(dihydrolipoyl)lysine + NAD+ <=> Enzyme N6-(lipoyl)lysine + NADH + H+ (R07618, EC 1.8.1.4). Catalysed by dihydrolipoyl dehydrogenase: lpdA (ACQFX6_03685), lpdA (ACQFX6_12600).
* beta-D-Glucose => beta-D-Glucose 6-phosphate. Polyphosphate + beta-D-Glucose <=> Polyphosphate + beta-D-Glucose 6-phosphate (R02187, EC 2.7.1.63). Catalysed by polyphosphate glucokinase: ppgK.
* Ethanol <=> Acetaldehyde. Ethanol + NAD+ <=> Acetaldehyde + NADH + H+ (R00754, EC 1.1.1.1). Catalysed by acetaldehyde dehydrogenase / alcohol dehydrogenase: adhE (ACQFX6_39815).
* D-Glucose 1-phosphate <=> alpha-D-Glucose 6-phosphate (R00959, EC 5.4.2.2). Catalysed by phosphoglucomutase: pgm (ACQFX6_04915).
